# RNA biosynthesis > RNA polymerase II-dependent transcription > transcription co-activation > SAGA complex > DUB histone deubiquitinating module > component SUS1/ENY2

Organism: Saccharum spontaneum
Source: MapMan bin assignment (PLAZA 5.0)

Genes assigned to this bin (3):
- Sspon.03G0028110-1B
- Sspon.03G0028110-2C
- Sspon.03G0028110-3D

Identifier: 15.3.4.3.2.3
Parent bin: RNA biosynthesis > RNA polymerase II-dependent transcription > transcription co-activation > SAGA complex > DUB histone deubiquitinating module
